# O-Antigen nucleotide sugar biosynthesis - Pectobacterium quasiaquaticum
KEGG pathway pqu00541
Organism: Pectobacterium quasiaquaticum (Prokaryotes > Bacteria > Enterobacteria > Pectobacterium)
Derived from the reference map by orthology, which does not show that the pathway is active here.
Class: Metabolism > Glycan biosynthesis and metabolism

dTDP-L-Rha biosynthesis, Glc-1P => dTDP-L-Rha (module M00793, complete in this genome):
1) D-Glucose 1-phosphate => dTDP-glucose. dTTP + D-Glucose 1-phosphate <=> Diphosphate + dTDP-glucose (R02328, EC 2.7.7.24). Catalysed by glucose-1-phosphate thymidylyltransferase: rfbA (IG609_013650).
2) dTDP-glucose => dTDP-4-oxo-6-deoxy-D-glucose. dTDP-glucose <=> dTDP-4-oxo-6-deoxy-D-glucose + H2O (R06513, EC 4.2.1.46). Catalysed by dTDP-glucose 4,6-dehydratase: rffG (IG609_018960).
3) dTDP-4-oxo-6-deoxy-D-glucose <=> dTDP-4-dehydro-beta-L-rhamnose (R06514, EC 5.1.3.13). Catalysed by dTDP-4-dehydrorhamnose 3,5-epimerase: rfbC (IG609_013640).
4) dTDP-4-dehydro-beta-L-rhamnose => dTDP-L-rhamnose. dTDP-L-rhamnose + NADP+ <=> dTDP-4-dehydro-beta-L-rhamnose + NADPH + H+ (R02777, EC 1.1.1.133). Catalysed by dTDP-4-dehydrorhamnose reductase: rfbD (IG609_013645).

dTDP-D-Fuc4NAc biosynthesis, Glc-1P => dTDP-D-Fuc4NAc (module M01025, complete in this genome):
1) D-Glucose 1-phosphate => dTDP-glucose. Reaction R02328 (rfbA), as in step 1 of module M00793.
2) dTDP-glucose => dTDP-4-oxo-6-deoxy-D-glucose. Reaction R06513 (rffG), as in step 2 of module M00793.
3) dTDP-4-oxo-6-deoxy-D-glucose => dTDP-4-amino-4,6-dideoxy-D-galactose. dTDP-4-amino-4,6-dideoxy-D-galactose + 2-Oxoglutarate <=> dTDP-4-oxo-6-deoxy-D-glucose + L-Glutamate (R04438, EC 2.6.1.59). Catalysed by dTDP-4-amino-4,6-dideoxygalactose transaminase: rffA (IG609_018950).
4) dTDP-4-amino-4,6-dideoxy-D-galactose => dTDP-4-acetamido-4,6-dideoxy-alpha-D-galactose. Acetyl-CoA + dTDP-4-amino-4,6-dideoxy-D-galactose <=> CoA + dTDP-4-acetamido-4,6-dideoxy-alpha-D-galactose (R10142, EC 2.3.1.210). Catalysed by dTDP-4-amino-4,6-dideoxy-D-galactose acyltransferase: wecD (IG609_018955).

UDP-ManNAcA biosynthesis, UDP-GlcNAc => UDP-ManNAcA (module M01014, complete in this genome):
1) UDP-N-acetyl-alpha-D-glucosamine <=> UDP-N-acetyl-D-mannosamine (R00420, EC 5.1.3.14). Catalysed by UDP-N-acetylglucosamine 2-epimerase (non-hydrolysing): wecB (IG609_018970).
2) UDP-N-acetyl-D-mannosamine => UDP-N-acetyl-D-mannosaminouronate. UDP-N-acetyl-D-mannosamine + 2 NAD+ + H2O <=> UDP-N-acetyl-D-mannosaminouronate + 2 NADH + 2 H+ (R03317, EC 1.1.1.336). Catalysed by UDP-N-acetyl-D-mannosaminuronic acid dehydrogenase: wecC (IG609_018965).

Further reactions:
  UDP-glucose => UDP-glucuronate. UDP-glucose + H2O + 2 NAD+ <=> UDP-glucuronate + 2 NADH + 2 H+ (R00286, EC 1.1.1.22). Catalysed by UDPglucose 6-dehydrogenase: IG609_007640.
  D-Glucose 1-phosphate <=> UDP-glucose. UTP + D-Glucose 1-phosphate <=> Diphosphate + UDP-glucose (R00289, EC 2.7.7.9). Catalysed by UTP--glucose-1-phosphate uridylyltransferase: galU (IG609_009790), IG609_013545.
  N-Acetyl-alpha-D-glucosamine 1-phosphate => UDP-N-acetyl-alpha-D-glucosamine. UTP + N-Acetyl-alpha-D-glucosamine 1-phosphate <=> Diphosphate + UDP-N-acetyl-alpha-D-glucosamine (R00416, EC 2.7.7.23). Catalysed by bifunctional UDP-N-acetylglucosamine pyrophosphorylase / glucosamine-1-phosphate N-acetyltransferase: glmU (IG609_020230).

Other genes on the map:
  galE (IG609_013865): UDP-glucose 4-epimerase GalE [K01784; EC 5.1.3.2]
  manA (IG609_010070): mannose-6-phosphate isomerase [K01809; EC 5.3.1.8]

Modules complete in this genome:
  CMP-KDO biosynthesis, ribulose-5P => CMP-KDO (M00063)
  ADP-LDmanHep biosynthesis, sedoheptulose-7P => ADP-LDmanHep (M00064)
  dTDP-L-Rha biosynthesis, Glc-1P => dTDP-L-Rha (M00793)
  UDP-ManNAcA biosynthesis, UDP-GlcNAc => UDP-ManNAcA (M01014)
  dTDP-D-Fuc4NAc biosynthesis, Glc-1P => dTDP-D-Fuc4NAc (M01025)
